RNA processing > organelle machinery > pre-mRNA splicing > mitochondrial RNA splicing > splicing factor (CFM9)
Tripterygium wilfordii, MapMan bin assignment (PLAZA 5.0)

Identifier: 16.11.4.2.7
Parent bin: RNA processing > organelle machinery > pre-mRNA splicing > mitochondrial RNA splicing

Genes assigned to this bin (1):
- TWI56G0370
